Carnitine biosynthesis in Triplophysa tibetana

Class: Amine and polyamine biosynthesis. Proteins placed by automatic annotation (unreviewed entries).

Member: trimethyllysine dioxygenase (EC 1.14.11.8). Genes: E1301_Tti019678 (A0A5A9PHS1)
  N(6),N(6),N(6)-trimethyl-L-lysine + 2-oxoglutarate + O2 = (3S)-3-hydroxy-N(6),N(6),N(6)-trimethyl-L-lysine + succinate + CO2 [RHEA:14181]
Member: gamma-butyrobetaine dioxygenase (EC 1.14.11.1). Genes: E1301_Tti012687 (A0A5A9PNF8)
  4-(trimethylamino)butanoate + 2-oxoglutarate + O2 = carnitine + succinate + CO2 [RHEA:24028]
